# Carbohydrate metabolism > oxidative pentose phosphate pathway > oxidative phase

Organism: Zea mays
Source: MapMan bin assignment (MapMan store resource 537)

Carbohydrate metabolism > oxidative pentose phosphate pathway > oxidative phase > glucose-6-phosphate dehydrogenase (6):
LOC100383765, Zm00001d015288, LOC100284317, LOC100383421, LOC100279290, LOC100304292

Carbohydrate metabolism > oxidative pentose phosphate pathway > oxidative phase > 6-phosphogluconolactonase (4):
LOC100282975, LOC100285062, LOC100285593, LOC100285843

Carbohydrate metabolism > oxidative pentose phosphate pathway > oxidative phase > 6-phosphogluconate dehydrogenase (3):
- LOC100856973 (6-phosphogluconate dehydrogenase, decarboxylating)
- LOC541699 (NADPH producing dehydrogenase of the oxidative pentose phosphate pathway)
- LOC541700 (6-phosphogluconate dehydrogenase 2)

Identifier: 3.9.1
Parent bin: Carbohydrate metabolism > oxidative pentose phosphate pathway
Child terms with annotated genes: Carbohydrate metabolism > oxidative pentose phosphate pathway > oxidative phase > glucose-6-phosphate dehydrogenase (6); Carbohydrate metabolism > oxidative pentose phosphate pathway > oxidative phase > 6-phosphogluconolactonase (4); Carbohydrate metabolism > oxidative pentose phosphate pathway > oxidative phase > 6-phosphogluconate dehydrogenase (3)
